# Phenylalanine metabolism - Dokdonella aquatica MW10
KEGG pathway daqt00360
Organism: Dokdonella aquatica MW10 (Prokaryotes > Bacteria > other Gammaproteobacteria > Lysobacterales)
Projected from a reference pathway through KEGG orthologs, so not all of it need apply to this organism.
Only part of this genome's gene assignments is listed here.
Class: Metabolism > Amino acid metabolism

[Reactions]
* Phenylpyruvate <=> L-Phenylalanine. L-Phenylalanine + 2-Oxoglutarate <=> Phenylpyruvate + L-Glutamate (R00694, EC 2.6.1.9). Catalysed by histidinol-phosphate aminotransferase: hisC (ACQQ2N_15970), hisC (ACQQ2N_19705).
